One subsystem of 2763657.3 (emmamglass/ProbioticsAndWomensHealth), a genome-scale metabolic model of Congzhengia minquanensis: 32 reactions and 15 genes.
The model file names no subsystems; reactions are grouped by the subsystem or pathway that their identifiers have in BiGG, VMH, KEGG or MetaCyc, so a group may be only a fragment of its pathway.
The model names genes by KEGG entries, such as ruk:A4V00_08730. These are probably homologs, not this organism's own genes.

1. 2enoyl-acp reductase (c4:0), EC 1.3.1.9, 2.3.1.86
   NAD + Butyryl-ACP ⇌ NADH + But-2-enoyl-[acyl-carrier protein] + 2 H+  (cytosol)
   Genes: ruk:A4V00_08730

2. Crotonoyl-[Acyl-Carrier-Protein] Hydratase, EC 4.2.1.58
   (R)-3-Hydroxybutanoyl-[acyl-carrier protein] ⇌ H2O + But-2-enoyl-[acyl-carrier protein]  (cytosol)
   Genes: cpro:CPRO_06570

3. C-acyltransferase(decarboxylating, oxoacyl- and enoyl-reducing), EC 1.3.1.9, 2.3.1.86
   Myristoyl-ACP + NAD ⇌ (2E)-Tetradecenoyl-[acp] + NADH + 2 H+  (cytosol)
   Genes: ruk:A4V00_08730

4. Fatty-Acid Synthase, EC 2.3.1.85, 2.3.1.86, 4.2.1.59
   HMA ⇌ H2O + (2E)-Tetradecenoyl-[acp]  (cytosol)
   Genes: cpro:CPRO_06570

5. Trans Dodec-2-Enoyl-[Acp] Reductase, EC 1.3.1.9, 2.3.1.86
   Dodecanoyl-ACP + NAD ⇌ (2E)-Dodecenoyl-[acp] + NADH + 2 H+  (cytosol)
   Genes: ruk:A4V00_08730

6. Fatty-Acid Synthase, EC 2.3.1.85, 2.3.1.86, 4.2.1.58
   D-3-Hydroxydodecanoyl-[acp] ⇌ H2O + (2E)-Dodecenoyl-[acp]  (cytosol)
   Genes: cpro:CPRO_06570

7. 2enoyl-acp reductase (c16:0), EC 1.3.1.9, 2.3.1.86
   hexadecanoyl-acp + NAD ⇌ (2E)-Hexadecenoyl-[acp] + NADH + H+  (cytosol)
   Genes: ruk:A4V00_08730

8. Fatty-Acid Synthase, EC 2.3.1.85, 2.3.1.86, 4.2.1.61
   2 H+ + R-3-hydroxypalmitoyl-acyl-carrierprotein- ⇌ H2O + (2E)-Hexadecenoyl-[acp]  (cytosol)
   Genes: cpro:CPRO_06570

9. Trans Oct-2-Enoyl-[Acp] Reductase, EC 1.3.1.9, 2.3.1.86
   Octanoyl-ACP + NAD ⇌ (2E)-Octenoyl-[acp] + NADH + H+  (cytosol)
   Genes: ruk:A4V00_08730

10. Fatty-Acid Synthase, EC 2.3.1.85, 2.3.1.86, 4.2.1.58
   (R)-3-Hydroxyoctanoyl-[acyl-carrier protein] ⇌ H2O + (2E)-Octenoyl-[acp]  (cytosol)
   Genes: cpro:CPRO_06570

11. 2enoyl-acp reductase (c10:0), EC 1.3.1.9, 2.3.1.86
   Decanoyl-ACP + NAD ⇌ (2E)-Decenoyl-[acp] + NADH + 2 H+  (cytosol)
   Genes: ruk:A4V00_08730

12. Fatty-Acid Synthase, EC 2.3.1.85, 2.3.1.86, 4.2.1.58
   (R)-3-Hydroxydecanoyl-[acyl-carrier protein] ⇌ H2O + H+ + (2E)-Decenoyl-[acp]  (cytosol)
   Genes: cpro:CPRO_06570

13. Trans Hex-2-Enoyl-[Acp]-Reductase, EC 1.3.1.9, 2.3.1.86
   Hexanoyl-ACP + NAD ⇌ (2E)-Hexenoyl-[acp] + NADH + H+  (cytosol)
   Genes: ruk:A4V00_08730

14. Fatty-Acid Synthase, EC 2.3.1.85, 2.3.1.86, 4.2.1.58
   D-3-Hydroxyhexanoyl-[acp] ⇌ H2O + (2E)-Hexenoyl-[acp]  (cytosol)
   Genes: cpro:CPRO_06570

15. (3R)-3-Hydroxypalmitoyl-[acyl-carrier-protein]:NADP+ oxidoreductase, EC 1.1.1.100, 2.3.1.85, 2.3.1.86
   R-3-hydroxypalmitoyl-acyl-carrierprotein- + NADP + 2 H+ ⇌ 3-oxohexadecanoyl-acp + NADPH  (cytosol)
   Genes: pact:CA264_13985 or nio:NITINOP_2516 or obj:EIO64_13305 or cpro:CPRO_06540 or cbol:CGC65_09745 or css:Cst_c00430 or cce:Ccel_2089

16. 3-oxoacyl-[acyl-carrier-protein] synthase, EC 2.3.1.179, 2.3.1.180, 2.3.1.41
   Myristoyl-ACP + Malonyl-acyl-carrierprotein- ⇌ CO2 + 3-oxohexadecanoyl-acp + ACP  (cytosol)
   Genes: capr:EQM14_05955

17. FabD, EC 2.3.1.39, 2.3.1.85, 2.3.1.86
   H+ + Malonyl-CoA + ACP ⇌ Malonyl-acyl-carrierprotein- + CoA  (cytosol)
   Genes: ruk:A4V00_08735

18. 3-oxo-hexanoyl-[acyl-carrier protein] synthase, EC 2.3.1.179, 2.3.1.180, 2.3.1.41
   Butyryl-ACP + Malonyl-acyl-carrierprotein- ⇌ CO2 + 3-Oxohexanoyl-[acp] + ACP  (cytosol)
   Genes: capr:EQM14_05955

19. 3-Hydroxyhexanoyl-[Acyl-Carrier Protein] Reductase, EC 1.1.1.100, 2.3.1.85, 2.3.1.86
   D-3-Hydroxyhexanoyl-[acp] + NADP ⇌ 3-Oxohexanoyl-[acp] + NADPH  (cytosol)
   Genes: pact:CA264_13985 or nio:NITINOP_2516 or obj:EIO64_13305 or cpro:CPRO_06540 or cbol:CGC65_09745 or css:Cst_c00430 or cce:Ccel_2089

20. 3-oxo-decanoyl-[acyl-carrier protein] synthase, EC 2.3.1.179, 2.3.1.180, 2.3.1.41
   Octanoyl-ACP + Malonyl-acyl-carrierprotein- ⇌ CO2 + 3-oxodecanoyl-acp + ACP  (cytosol)
   Genes: capr:EQM14_05955

21. (3R)-3-Hydroxydecanoyl-[acyl-carrier-protein]:NADP+ oxidoreductase, EC 1.1.1.100, 2.3.1.85, 2.3.1.86
   (R)-3-Hydroxydecanoyl-[acyl-carrier protein] + NADP ⇌ 3-oxodecanoyl-acp + NADPH + H+  (cytosol)
   Genes: pact:CA264_13985 or nio:NITINOP_2516 or obj:EIO64_13305 or cpro:CPRO_06540 or cbol:CGC65_09745 or css:Cst_c00430 or cce:Ccel_2089

22. Beta-Ketoacyl-Acp Synthetase, EC 2.3.1.179, 2.3.1.180, 2.3.1.41
   Dodecanoyl-ACP + Malonyl-acyl-carrierprotein- ⇌ CO2 + 3-oxotetradecanoyl-acp + ACP  (cytosol)
   Genes: capr:EQM14_05955

23. 3-Oxo-Meristoyl-[Acyl-Carrier Protein] Reductase, EC 1.1.1.100, 2.3.1.85, 2.3.1.86
   HMA + NADP ⇌ 3-oxotetradecanoyl-acp + NADPH  (cytosol)
   Genes: pact:CA264_13985 or nio:NITINOP_2516 or obj:EIO64_13305 or cpro:CPRO_06540 or cbol:CGC65_09745 or css:Cst_c00430 or cce:Ccel_2089

24. 3-oxo-octanoyl-[acyl-carrier protein] synthase, EC 2.3.1.179, 2.3.1.180, 2.3.1.41
   H+ + Hexanoyl-ACP + Malonyl-acyl-carrierprotein- ⇌ CO2 + 3-oxooctanoyl-acp + ACP  (cytosol)
   Genes: capr:EQM14_05955

25. (3R)-3-Hydroxyoctanoyl-[acyl-carrier-protein]:NADP+ oxidoreductase, EC 1.1.1.100, 2.3.1.85, 2.3.1.86
   (R)-3-Hydroxyoctanoyl-[acyl-carrier protein] + NADP ⇌ 3-oxooctanoyl-acp + NADPH + H+  (cytosol)
   Genes: pact:CA264_13985 or nio:NITINOP_2516 or obj:EIO64_13305 or cpro:CPRO_06540 or cbol:CGC65_09745 or css:Cst_c00430 or cce:Ccel_2089

26. Acetoacetyl-[Acyl-Carrier Protein] Synthase, EC 2.3.1.179, 2.3.1.180, 2.3.1.41
   Acetyl-ACP + Malonyl-acyl-carrierprotein- ⇌ CO2 + Acetoacetyl-ACP + ACP  (cytosol)
   Genes: capr:EQM14_05955

27. (3R)-3-Hydroxybutanoyl-[acyl-carrier protein]:NADP+ oxidoreductase, EC 1.1.1.100, 2.3.1.85, 2.3.1.86
   (R)-3-Hydroxybutanoyl-[acyl-carrier protein] + NADP ⇌ Acetoacetyl-ACP + NADPH  (cytosol)
   Genes: pact:CA264_13985 or nio:NITINOP_2516 or obj:EIO64_13305 or cpro:CPRO_06540 or cbol:CGC65_09745 or css:Cst_c00430 or cce:Ccel_2089

28. 3-oxo-dodecanoyl-[acyl-carrier protein] synthase, EC 2.3.1.179, 2.3.1.180, 2.3.1.41
   Decanoyl-ACP + Malonyl-acyl-carrierprotein- ⇌ CO2 + 3-oxododecanoyl-acp + ACP  (cytosol)
   Genes: capr:EQM14_05955

29. 3-Oxo-Dodecanoyl-[Acyl-Carrier Protein] Reductase, EC 1.1.1.100, 2.3.1.85, 2.3.1.86
   D-3-Hydroxydodecanoyl-[acp] + NADP ⇌ 3-oxododecanoyl-acp + NADPH  (cytosol)
   Genes: pact:CA264_13985 or nio:NITINOP_2516 or obj:EIO64_13305 or cpro:CPRO_06540 or cbol:CGC65_09745 or css:Cst_c00430 or cce:Ccel_2089

30. 3-Oxoacyl-[Acyl-Carrier-Protein] Synthase Homolog, EC 2.3.1.-, 2.3.1.179, 2.3.1.41
   H+ + hexadecanoyl-acp + Malonyl-acyl-carrierprotein- ⇌ 3-Oxostearoyl-[acp] + CO2 + ACP  (cytosol)
   Genes: capr:EQM14_05955

31. Acyl-Coenzyme A Ligase, EC 6.2.1.3
   Palmitate + ATP + CoA → Palmitoyl-CoA + PPi + AMP + H+  (cytosol)
   Genes: bli:BL01325 or ccel:CCDG5_1621

32. ACCOACr, EC 6.4.1.2
   ATP + Acetyl-CoA + H2CO3 → ADP + Phosphate + H+ + Malonyl-CoA  (cytosol)
   Genes: ruk:A4V00_08765 or shi:Shel_01130

Subsystem: Fatty acid biosynthesis